# beta-Alanine metabolism - Sulfuracidifex metallicus
KEGG pathway smet00410
Organism: Sulfuracidifex metallicus (Prokaryotes > Archaea > Thermoproteota > Sulfuracidifex)
Projected from a reference pathway through KEGG orthologs, so not all of it need apply to this organism.
Class: Metabolism > Metabolism of other amino acids

[Pyrimidine degradation, uracil => beta-alanine, thymine => 3-aminoisobutanoate (module M00046, partly present)]
1. Uracil <=> 5,6-Dihydrouracil. 5,6-Dihydrouracil + NAD+ <=> Uracil + NADH + H+ (R00977, EC 1.3.1.1). Catalysed by dihydropyrimidine dehydrogenase (NAD+) subunit PreA: preA (RQ359_001903).
2. 5,6-Dihydrouracil <=> 3-Ureidopropionate. 5,6-Dihydrouracil + H2O <=> 3-Ureidopropionate (R02269, EC 3.5.2.2). Catalysed by dihydropyrimidinase: RQ359_001868, RQ359_001886, hydA (RQ359_001904).
3. 3-Ureidopropionate <=> beta-Alanine. 3-Ureidopropionate + H2O <=> beta-Alanine + CO2 + Ammonia (R00905, EC 3.5.1.6). Catalysed by beta-ureidopropionase: RQ359_001870, RQ359_001902; beta-ureidopropionase / N-carbamoyl-L-amino-acid hydrolase: RQ359_001907.
4. New starting compound: Thymine => (R)-5,6-Dihydrothymine. (R)-5,6-Dihydrothymine + NAD+ <=> Thymine + NADH + H+ (R11026, EC 1.3.1.1). Catalysed by dihydropyrimidine dehydrogenase (NAD+) subunit PreA: preA.
5. (R)-5,6-Dihydrothymine => (R)-3-Ureidoisobutyrate. (R)-5,6-Dihydrothymine + H2O <=> (R)-3-Ureidoisobutyrate (R03055, EC 3.5.2.2). Catalysed by dihydropyrimidinase: RQ359_001868, RQ359_001886, hydA.
6. (R)-3-Ureidoisobutyrate => (R)-3-Amino-2-methylpropanoate. (R)-3-Ureidoisobutyrate + H2O <=> (R)-3-Amino-2-methylpropanoate + CO2 + Ammonia (R04666, EC 3.5.1.6). Catalysed by beta-ureidopropionase: RQ359_001870, RQ359_001902; beta-ureidopropionase / N-carbamoyl-L-amino-acid hydrolase: RQ359_001907.

[Further reactions]
Propanoyl-CoA <=> Propenoyl-CoA. Electron-transferring flavoprotein + Propanoyl-CoA <=> Reduced electron-transferring flavoprotein + Propenoyl-CoA (R04432, EC 1.3.8.1). Catalysed by butyryl-CoA dehydrogenase: RQ359_002310.
beta-Alanine <=> 3-Oxopropanoate. beta-Alanine + 2-Oxoglutarate <=> 3-Oxopropanoate + L-Glutamate (R00908, EC 2.6.1.55). Catalysed by taurine---2-oxoglutarate transaminase: RQ359_001875.
beta-Alanine => D-4'-Phosphopantothenate. ATP + (R)-4-Phosphopantoate + beta-Alanine <=> AMP + Diphosphate + D-4'-Phosphopantothenate (R09379, EC 6.3.2.36). Catalysed by 4-phosphopantoate---beta-alanine ligase: RQ359_001762.
